beta-Lactam resistance - Actinobacillus genomosp. 1
KEGG pathway agp01501
Organism: Actinobacillus genomosp. 1 (Prokaryotes > Bacteria > other Gammaproteobacteria > Actinobacillus)
Genes are placed on KEGG's reference pathway by orthology. The organism may not use every step.
Class: Human Diseases > Drug resistance: antimicrobial

[Interactions and regulation (reference wiring, genes placed by orthology)]
beta-Lactam antibiotics inhibits NYR63_01030 [mrcA], mrdA and the complex of NYR63_03055 [acrB] + NYR63_03050 [acrA].
beta-Lactam antibiotics indirectly activates NYR63_06880 [ampG].
NYR63_06880 [ampG] indirectly activates nagZ.
NYR63_03045 [acrR] represses expression of NYR63_03050 [acrA] and NYR63_03055 [acrB].

[Genes]
NYR63_06880: AmpG family muropeptide MFS transporter [K08218]
nagZ (NYR63_05775): beta-N-acetylhexosaminidase [K01207; EC 3.2.1.52]
NYR63_03045: TetR/AcrR family transcriptional regulator [K18136]
NYR63_03050: efflux RND transporter periplasmic adaptor subunit [K03585]
NYR63_03055: efflux RND transporter permease subunit [K18138]
NYR63_01030: penicillin-binding protein 1A [K05366; EC 2.4.99.28, 3.4.16.4]
mrdA (NYR63_08610): penicillin-binding protein 2 [K05515; EC 3.4.16.4]
